A KEGG organism pathway
Organism: Streptomyces nigra (Prokaryotes > Bacteria > Actinomycetota > Streptomyces)
The steps and any description are KEGG's general ones. This genome's genes are matched to them by orthology.
Only part of this genome's gene assignments is listed here.

## Reaction sequence 1
Step 1: 5-Phospho-alpha-D-ribose 1-diphosphate <=> 1-(5-Phospho-D-ribosyl)-ATP. 1-(5-Phospho-D-ribosyl)-ATP + Diphosphate <=> ATP + 5-Phospho-alpha-D-ribose 1-diphosphate (R01071, EC 2.4.2.17). Catalysed by ATP phosphoribosyltransferase: DC008_05250.
Step 2: 1-(5-Phospho-D-ribosyl)-ATP => Phosphoribosyl-AMP. 1-(5-Phospho-D-ribosyl)-ATP + H2O <=> Phosphoribosyl-AMP + Diphosphate (R04035, EC 3.6.1.31). Catalysed by phosphoribosyl-ATP pyrophosphohydrolase: DC008_05255.
Step 3: Phosphoribosyl-AMP => 5-(5-Phospho-D-ribosylaminoformimino)-1-(5-phosphoribosyl)-imidazole-4-carboxamide. Phosphoribosyl-AMP + H2O <=> 5-(5-Phospho-D-ribosylaminoformimino)-1-(5-phosphoribosyl)-imidazole-4-carboxamide (R04037, EC 3.5.4.19). Catalysed by phosphoribosyl-AMP cyclohydrolase: DC008_08595.
Step 4: 5-(5-Phospho-D-ribosylaminoformimino)-1-(5-phosphoribosyl)-imidazole-4-carboxamide <=> N-(5'-Phospho-D-1'-ribulosylformimino)-5-amino-1-(5''-phospho-D-ribosyl)-4-imidazolecarboxamide (R04640, EC 5.3.1.16). Catalysed by phosphoribosyl isomerase A: DC008_08615.
Step 5: N-(5'-Phospho-D-1'-ribulosylformimino)-5-amino-1-(5''-phospho-D-ribosyl)-4-imidazolecarboxamide => D-erythro-1-(Imidazol-4-yl)glycerol 3-phosphate. N-(5'-Phospho-D-1'-ribulosylformimino)-5-amino-1-(5''-phospho-D-ribosyl)-4-imidazolecarboxamide + L-Glutamine <=> D-erythro-1-(Imidazol-4-yl)glycerol 3-phosphate + 1-(5'-Phosphoribosyl)-5-amino-4-imidazolecarboxamide + L-Glutamate (R04558, EC 4.3.2.10). Catalysed by imidazole glycerol-phosphate synthase subunit HisF: DC008_08605; imidazole glycerol-phosphate synthase subunit HisH: DC008_08620.
Step 6: D-erythro-1-(Imidazol-4-yl)glycerol 3-phosphate => 3-(Imidazol-4-yl)-2-oxopropyl phosphate. D-erythro-1-(Imidazol-4-yl)glycerol 3-phosphate <=> 3-(Imidazol-4-yl)-2-oxopropyl phosphate + H2O (R03457, EC 4.2.1.19). Catalysed by imidazoleglycerol-phosphate dehydratase: DC008_08625.
Step 7: 3-(Imidazol-4-yl)-2-oxopropyl phosphate <=> L-Histidinol phosphate. L-Histidinol phosphate + 2-Oxoglutarate <=> 3-(Imidazol-4-yl)-2-oxopropyl phosphate + L-Glutamate (R03243, EC 2.6.1.9). Catalysed by histidinol-phosphate aminotransferase: DC008_08630, hisC (DC008_17280).
Step 8: L-Histidinol phosphate => L-Histidinol. L-Histidinol phosphate + H2O <=> L-Histidinol + Orthophosphate (R03013, EC 3.1.3.15). Catalysed by histidinol-phosphatase: hisN (DC008_23135).
Step 9: L-Histidinol => L-Histidinal. L-Histidinol + NAD+ <=> L-Histidinal + NADH + H+ (R03012, EC 1.1.1.23). Catalysed by histidinol dehydrogenase: hisD (DC008_08635).
Step 10: L-Histidinal => L-Histidine. L-Histidinal + H2O + NAD+ <=> L-Histidine + NADH + H+ (R01163, EC 1.1.1.23). Catalysed by histidinol dehydrogenase: hisD.

## Reaction sequence 2 (genes listed for only part of it)
Step 1: L-Glutamate + L-Cysteine => gamma-L-Glutamyl-L-cysteine. ATP + L-Glutamate + L-Cysteine <=> ADP + Orthophosphate + gamma-L-Glutamyl-L-cysteine (R00894, EC 6.3.2.2). Catalysed by glutamate---cysteine ligase: egtA (DC008_30830).
Step 2: New starting compound: L-Histidine => Hercynine. L-Histidine + 3 S-Adenosyl-L-methionine + H+ <=> Hercynine + 3 S-Adenosyl-L-homocysteine (R01169, EC 2.1.1.44). Catalysed by L-histidine Nalpha-methyltransferase: egtD (DC008_30815).
Step 3: gamma-L-Glutamyl-L-cysteine + Hercynine => gamma-L-Glutamyl-S-(hercyn-2-yl)-L-cysteine S-oxide. Hercynine + gamma-L-Glutamyl-L-cysteine + Oxygen <=> gamma-L-Glutamyl-S-(hercyn-2-yl)-L-cysteine S-oxide + H2O (R11013, EC 1.14.99.50). Catalysed by gamma-glutamyl hercynylcysteine S-oxide synthase: DC008_30825.
Step 4: gamma-L-Glutamyl-S-(hercyn-2-yl)-L-cysteine S-oxide => S-(Hercyn-2-yl)-L-cysteine S-oxide. gamma-L-Glutamyl-S-(hercyn-2-yl)-L-cysteine S-oxide + H2O <=> S-(Hercyn-2-yl)-L-cysteine S-oxide + L-Glutamate (R11021, EC 3.5.1.118). Catalysed by gamma-glutamyl hercynylcysteine S-oxide hydrolase: egtC (DC008_30820).
Step 5: S-(Hercyn-2-yl)-L-cysteine S-oxide => Ergothioneine. Reaction R11023.

## Reaction sequence 3 (genes listed for only part of it)
Step 1: L-Histidine => Urocanate. L-Histidine <=> Urocanate + Ammonia (R01168, EC 4.3.1.3). Catalysed by histidine ammonia-lyase: DC008_13905, hutH (DC008_22010).
Step 2: Urocanate => 4-Imidazolone-5-propanoate. 4-Imidazolone-5-propanoate <=> Urocanate + H2O (R02914, EC 4.2.1.49). Catalysed by urocanate hydratase: DC008_13865.
Step 3: 4-Imidazolone-5-propanoate => N-Formimino-L-glutamate. 4-Imidazolone-5-propanoate + H2O <=> N-Formimino-L-glutamate (R02288, EC 3.5.2.7). Catalysed by imidazolonepropionase: DC008_13850.
Step 4: N-Formimino-L-glutamate => N-Formyl-L-glutamate. Reaction R02286.
Step 5: N-Formyl-L-glutamate => L-Glutamate. Reaction R00525.

## Further reactions
- Imidazole-4-acetaldehyde => Imidazole-4-acetate. Imidazole-4-acetaldehyde + NAD+ + H2O <=> Imidazole-4-acetate + NADH + H+ (R04065, EC 1.2.1.3). Catalysed by aldehyde dehydrogenase (NAD+): DC008_06630, DC008_09910, DC008_19310, DC008_21915.

The pathway described above: Histidine metabolism - Streptomyces nigra
KEGG pathway snz00340
Class: Metabolism > Amino acid metabolism

## Modules complete in this genome
- Histidine biosynthesis, PRPP => histidine (M00026)
